FAD biosynthesis in Pustulibacterium marinum

Class: Cofactor biosynthesis. Proteins placed by automatic annotation (unreviewed entries).

Sub-pathway: FAD from FMN
Step 1 of 1: FAD synthase (EC 2.7.7.2); riboflavin kinase (EC 2.7.1.26). Genes: SAMN05216480_11382 (A0A1I7I7D5)
  FMN + ATP + H(+) = FAD + diphosphate [RHEA:17237]
  riboflavin + ATP = FMN + ADP + H(+) [RHEA:14357]
